Lipoic acid metabolism - Metallosphaera sedula DSM 5348
KEGG pathway mse00785
Organism: Metallosphaera sedula DSM 5348 (Prokaryotes > Archaea > Thermoproteota > Metallosphaera)
Genes are placed on KEGG's reference pathway by orthology. The organism may not use every step.
Class: Metabolism > Metabolism of cofactors and vitamins

[Glycine cleavage system (module M00621, complete in this genome)]
Step 1: Glycine + Lipoylprotein <=> [Protein]-S8-aminomethyldihydrolipoyllysine + CO2 (R03425, EC 1.4.4.2). Catalysed by glycine cleavage system P protein (glycine dehydrogenase) subunit 1: Msed_1664; glycine cleavage system P protein (glycine dehydrogenase) subunit 2: Msed_1665.
Step 2: [Protein]-S8-aminomethyldihydrolipoyllysine + Tetrahydrofolate <=> Dihydrolipoylprotein + 5,10-Methylenetetrahydrofolate + Ammonia (R04125, EC 2.1.2.10). Catalysed by glycine cleavage system T protein (aminomethyltransferase): Msed_1663.
Step 3: Dihydrolipoylprotein <=> Lipoylprotein. Dihydrolipoylprotein + NAD+ <=> Lipoylprotein + NADH + H+ (R03815, EC 1.8.1.4). Catalysed by dihydrolipoyl dehydrogenase: Msed_1091, Msed_1551, Msed_1971, Msed_2009.
Step 4: From the substrate of step 2: Glycine + Tetrahydrofolate => Ammonia + 5,10-Methylenetetrahydrofolate. Glycine + Tetrahydrofolate + NAD+ <=> 5,10-Methylenetetrahydrofolate + Ammonia + CO2 + NADH + H+ (R01221, EC 1.4.1.27). Catalysed by glycine cleavage system P protein (glycine dehydrogenase) subunit 1: Msed_1664; glycine cleavage system P protein (glycine dehydrogenase) subunit 2: Msed_1665; dihydrolipoyl dehydrogenase: Msed_1091, Msed_1551, Msed_1971, Msed_2009; glycine cleavage system T protein (aminomethyltransferase): Msed_1663; glycine cleavage system H protein: Msed_1481, Msed_1570, Msed_1662.

[Further reactions]
* Enzyme N6-(dihydrolipoyl)lysine <=> Enzyme N6-(lipoyl)lysine. Enzyme N6-(dihydrolipoyl)lysine + NAD+ <=> Enzyme N6-(lipoyl)lysine + NADH + H+ (R07618, EC 1.8.1.4). Catalysed by dihydrolipoyl dehydrogenase: Msed_1091, Msed_1551, Msed_1971, Msed_2009.
* [Glycine cleavage system H]-N6-octanoyl-L-lysine <=> Dihydrolipoylprotein (R12691). Catalysed by lipoyl synthase: Msed_1507, Msed_1559; lipoyl synthase: Msed_1508, Msed_1558.
* (R)-Lipoate => Lipoyl-AMP. ATP + (R)-Lipoate <=> Diphosphate + Lipoyl-AMP (R07770, EC 6.3.1.20). Catalysed by lipoate---protein ligase: Msed_1480, Msed_1506, Msed_1560.
* Octanoic acid => [Lipoyl-carrier protein E2]-N6-octanoyl-L-lysine. ATP + Octanoic acid + Lipoyl-carrier protein E2 <=> [Lipoyl-carrier protein E2]-N6-octanoyl-L-lysine + AMP + Diphosphate (R12429, EC 6.3.1.20). Catalysed by lipoate---protein ligase: Msed_1480, Msed_1506, Msed_1560.
* (R)-Lipoate => Lipoylprotein. ATP + (R)-Lipoate + Glycine cleavage system H <=> Lipoylprotein + AMP + Diphosphate (R12433, EC 6.3.1.20). Catalysed by lipoate---protein ligase: Msed_1480, Msed_1506, Msed_1560.
* Dihydrolipoate => Dihydrolipoyl-AMP. ATP + Dihydrolipoate <=> Dihydrolipoyl-AMP + Diphosphate (R12434). Catalysed by lipoate---protein ligase: Msed_1480, Msed_1506, Msed_1560.
* (R)-Lipoate => Enzyme N6-(lipoyl)lysine. ATP + (R)-Lipoate + Lipoyl-carrier protein E2 <=> Enzyme N6-(lipoyl)lysine + AMP + Diphosphate (R12449, EC 6.3.1.20). Catalysed by lipoate---protein ligase: Msed_1480, Msed_1506, Msed_1560.

[Modules complete in this genome]
* Glycine cleavage system (M00621)
* Pyruvate oxidation, pyruvate => acetyl-CoA (M00307)
